A KEGG organism pathway
Organism: Komagataeibacter xylinus (Prokaryotes > Bacteria > Alphaproteobacteria > Komagataeibacter)
Genes are placed on KEGG's reference pathway by orthology. The organism may not use every step.

Reaction sequence 1
1. L-Glutamate => gamma-L-Glutamyl-L-cysteine. ATP + L-Glutamate + L-Cysteine <=> ADP + Orthophosphate + gamma-L-Glutamyl-L-cysteine (R00894, EC 6.3.2.2). Catalysed by glutamate---cysteine ligase: H845_1748.
2. gamma-L-Glutamyl-L-cysteine => Glutathione. ATP + gamma-L-Glutamyl-L-cysteine + Glycine <=> ADP + Orthophosphate + Glutathione (R00497, EC 6.3.2.3). Catalysed by glutathione synthase: H845_563.

Further reactions
- 5-Oxoproline => L-Glutamate. ATP + 5-Oxoproline + 2 H2O <=> ADP + Orthophosphate + L-Glutamate (R00251, EC 3.5.2.9). Catalysed by 5-oxoprolinase (ATP-hydrolysing) subunit A: H845_1430; 5-oxoprolinase (ATP-hydrolysing) subunit C: H845_1431.
- NADPH + Glutathione disulfide => NADP+ + Glutathione. 2 Glutathione + NADP+ <=> Glutathione disulfide + NADPH + H+ (R00115, EC 1.8.1.7). Catalysed by glutathione reductase (NADPH): H845_475.
- Glutathione => Glutathione disulfide. Hydrogen peroxide + 2 Glutathione <=> Glutathione disulfide + 2 H2O (R00274, EC 1.11.1.9). Catalysed by glutathione peroxidase: H845_578.
- Glutathione => Cys-Gly + L-Glutamate. Glutathione + H2O <=> Cys-Gly + L-Glutamate (R00494, EC 3.4.19.13). Catalysed by gamma-glutamyltranspeptidase / glutathione hydrolase: H845_408, H845_1492, H845_2284.
- Cys-Gly => Glycine + L-Cysteine. Cys-Gly + H2O <=> L-Cysteine + Glycine (R00899, EC 3.4.11.1). Catalysed by leucyl aminopeptidase: H845_614, H845_2155.
- Glutathione + L-Amino acid => (5-L-Glutamyl)-L-amino acid + Cys-Gly. Glutathione + L-Amino acid <=> Cys-Gly + (5-L-Glutamyl)-L-amino acid (R01262, EC 2.3.2.2). Catalysed by gamma-glutamyltranspeptidase / glutathione hydrolase: H845_408, H845_1492, H845_2284.
- RX + Glutathione => R-S-Glutathione. RX + Glutathione <=> Halide + R-S-Glutathione (R03522, EC 2.5.1.18). Catalysed by glutathione S-transferase: H845_2338, H845_418, H845_953, H845_1389, H845_2400, H845_1569, H845_2695, H845_343, H845_1117.
- R-S-Glutathione => R-S-Cysteinylglycine + L-Glutamate. R-S-Glutathione + H2O <=> R-S-Cysteinylglycine + L-Glutamate (R03916, EC 2.3.2.2). Catalysed by gamma-glutamyltranspeptidase / glutathione hydrolase: H845_408, H845_1492, H845_2284.
- R-S-Cysteinylglycine => S-Substituted L-cysteine + Glycine. R-S-Cysteinylglycine + H2O <=> S-Substituted L-cysteine + Glycine (R04951, EC 3.4.11.1). Catalysed by leucyl aminopeptidase: H845_614, H845_2155.
- NADP+ => NADPH. Isocitrate + NADP+ <=> 2-Oxoglutarate + CO2 + NADPH + H+ (R00267, EC 1.1.1.42). Catalysed by isocitrate dehydrogenase: H845_253.
- NADP+ => NADPH. 6-Phospho-D-gluconate + NADP+ <=> D-Ribulose 5-phosphate + CO2 + NADPH + H+ (R01528, EC 1.1.1.44). Catalysed by 6-phosphogluconate dehydrogenase: H845_2370, H845_2907.
- NADP+ => NADPH. beta-D-Glucose 6-phosphate + NADP+ <=> D-Glucono-1,5-lactone 6-phosphate + NADPH + H+ (R02736, EC 1.1.1.363, 1.1.1.49). Catalysed by glucose-6-phosphate 1-dehydrogenase: H845_2369, H845_2906, H845_3009, H845_1966.
- L-Ornithine => Putrescine. L-Ornithine <=> Putrescine + CO2 (R00670, EC 4.1.1.17). Catalysed by ornithine decarboxylase: H845_3055.
- Putrescine => Spermidine. S-Adenosylmethioninamine + Putrescine <=> 5'-Methylthioadenosine + Spermidine (R01920, EC 2.5.1.16). Catalysed by spermidine synthase: H845_385.
- Cadaverine => Aminopropylcadaverine. S-Adenosylmethioninamine + Cadaverine <=> 5'-Methylthioadenosine + Aminopropylcadaverine (R08359, EC 2.5.1.16). Catalysed by spermidine synthase: H845_385.

This pathway is Glutathione metabolism - Komagataeibacter xylinus.
KEGG pathway gxl00480
Class: Metabolism > Metabolism of other amino acids

Modules complete in this genome
- Glutathione biosynthesis, glutamate => glutathione (M00118)
